A KEGG organism pathway
Organism: Vitis riparia (riverbank grape) (Eukaryotes > Plants > Eudicots > Grape family)
Derived from the reference map by orthology, which does not show that the pathway is active here.

Interactions and regulation (reference wiring, genes placed by orthology)
Indole-3-acetate is linked to 117906463 [TIR1] group (117906463 [TIR1], 117918299 [TIR1], 117923534 [TIR1], 117930693 [TIR1], 117924085 [AFB2_3], 117930193 [AFB2_3]) and the complex of 117912938 [TMK] group (117912938 [TMK], 117914658 [TMK], 117916785 [TMK], 117916790 [TMK], 117918084 [TMK], 117920241 [TMK]) + 117918733 [ABP] (relation type not given).
117906463 [TIR1] group inhibits 117906505 [IAA] group (117906505 [IAA], 117912339 [IAA], 117913897 [IAA], 117914896 [IAA], 117915419 [IAA], 117915453 [IAA], 117917405 [IAA], 117917617 [IAA], 117918426 [IAA], 117918570 [IAA], 117919240 [IAA], 117921623 [IAA], 117922039 [IAA], 117922247 [IAA], 117922507 [IAA], 117924554 [IAA], 117925429 [IAA], 117925489 [IAA], 117930860 [IAA], 117931244 [IAA]) by ubiquitination.
117906505 [IAA] group dissociates from 117904450 [ARF] group (117904450 [ARF], 117905119 [ARF], 117906585 [ARF], 117906804 [ARF], 117907060 [ARF], 117912834 [ARF], 117916386 [ARF], 117916451 [ARF], 117920552 [ARF], 117921844 [ARF], 117923418 [ARF], 117925338 [ARF], 117926592 [ARF], 117927226 [ARF], 117928806 [ARF], 117932255 [ARF], 117932989 [ARF]).
117904450 [ARF] group induces expression of 117906505 [IAA] group, 117909560 [GH3] group (117909560 [GH3], 117911888 [GH3], 117912227 [GH3], 117917654 [GH3], 117917740 [GH3], 117919355 [GH3], 117925842 [GH3], 117926451 [GH3]) and 117904217 [SAUR] group (117904217 [SAUR], 117904218 [SAUR], 117904219 [SAUR], 117905153 [SAUR], 117906892 [SAUR], 117906893 [SAUR], 117906894 [SAUR], 117906973 [SAUR], 117906974 [SAUR], 117909243 [SAUR], 117910302 [SAUR], 117910879 [SAUR], 117911250 [SAUR], 117911251 [SAUR], 117911252 [SAUR], 117911253 [SAUR], 117911254 [SAUR], 117911255 [SAUR], 117911256 [SAUR], 117911257 [SAUR], 117911259 [SAUR], 117911260 [SAUR], 117911262 [SAUR], 117911263 [SAUR], 117911264 [SAUR], 117911265 [SAUR], 117911266 [SAUR], 117911267 [SAUR], 117911268 [SAUR], 117911270 [SAUR], 117911271 [SAUR], 117911272 [SAUR], 117911273 [SAUR], 117911274 [SAUR], 117911275 [SAUR], 117911422 [SAUR], 117911526 [SAUR], 117911529 [SAUR], 117911538 [SAUR], 117911554 [SAUR], 117911589 [SAUR], 117911590 [SAUR], 117911591 [SAUR], 117911592 [SAUR], 117911593 [SAUR], 117911594 [SAUR], 117911596 [SAUR], 117911598 [SAUR], 117911618 [SAUR], 117911619 [SAUR], 117911711 [SAUR], 117911742 [SAUR], 117911757 [SAUR], 117911758 [SAUR], 117911770 [SAUR], 117911785 [SAUR], 117911795 [SAUR], 117911813 [SAUR], 117911827 [SAUR], 117911833 [SAUR], 117911841 [SAUR], 117911842 [SAUR], 117911843 [SAUR], 117911844 [SAUR], 117911845 [SAUR], 117911850 [SAUR], 117911880 [SAUR], 117911917 [SAUR], 117912440 [SAUR], 117912441 [SAUR], 117912455 [SAUR], 117912711 [SAUR], 117912712 [SAUR], 117913132 [SAUR], 117913137 [SAUR], 117913138 [SAUR], 117913181 [SAUR], 117913371 [SAUR], 117913455 [SAUR], 117913535 [SAUR], 117916841 [SAUR], 117917137 [SAUR], 117918944 [SAUR], 117919817 [SAUR], 117920159 [SAUR], 117920631 [SAUR], 117920671 [SAUR], 117921098 [SAUR], 117921130 [SAUR], 117921307 [SAUR], 117921354 [SAUR], 117921934 [SAUR], 117921935 [SAUR], 117921938 [SAUR], 117921939 [SAUR], 117922368 [SAUR], 117922651 [SAUR], 117922676 [SAUR], 117924880 [SAUR], 117925411 [SAUR], 117932349 [SAUR], 117932359 [SAUR], 117933845 [SAUR], 117933938 [SAUR]).
117912938 [TMK] group activates 117904365 [PMA1] group (117904365 [PMA1], 117912355 [PMA1], 117920422 [PMA1], 117922010 [PMA1], 117922143 [PMA1], 117924617 [PMA1], 117925312 [PMA1], 117929153 [PMA1], 117929981 [PMA1], 117930139 [PMA1], 117931773 [PMA1], 117931778 [PMA1]), 117906505 [IAA] group and 117922517 [MKK4_5] by phosphorylation.
117912938 [TMK] group inhibits 117904710 [TAA1]/117912625 [TAA1] and 117906669 [PP2C] group (117906669 [PP2C], 117912559 [PP2C], 117916603 [PP2C], 117922108 [PP2C], 117922524 [PP2C], 117924665 [PP2C], 117925135 [PP2C], 117925137 [PP2C], 117927888 [PP2C], 117931641 [PP2C], 117932873 [PP2C], 117934163 [PP2C]) by phosphorylation.
117922517 [MKK4_5] activates 117916611 [MPK3]/117914887 [MPK6] by phosphorylation.
Zeatin/N6-(Delta2-Isopentenyl)-adenine/Dihydrozeatin is linked to 117905144 [AHK2_3_4]/117913264 [AHK2_3_4]/117926931 [AHK2_3_4] (relation type not given).
117905144 [AHK2_3_4]/117913264 [AHK2_3_4]/117926931 [AHK2_3_4] activates 117908729 [AHP] group (117908729 [AHP], 117913498 [AHP], 117913910 [AHP], 117915739 [AHP], 117919390 [AHP], 117922529 [AHP], 117922656 [AHP], 117929608 [AHP]) by phosphorylation.
117908729 [AHP] group activates 117907170 [ARR-B] group (117907170 [ARR-B], 117912781 [ARR-B], 117912967 [ARR-B], 117915075 [ARR-B], 117916213 [ARR-B], 117917206 [ARR-B], 117918217 [ARR-B], 117921785 [ARR-B], 117924926 [ARR-B], 117925174 [ARR-B], 117933283 [ARR-B], 117933327 [ARR-B], 117933328 [ARR-B], 117933329 [ARR-B], 117934487 [ARR-B]) by phosphorylation.
117907170 [ARR-B] group induces expression of 117905138 [ARR-A] group (117905138 [ARR-A], 117906270 [ARR-A], 117911310 [ARR-A], 117919732 [ARR-A], 117927732 [ARR-A], 117927817 [ARR-A], 117928834 [ARR-A], 117928835 [ARR-A], 117928836 [ARR-A], 117928837 [ARR-A], 117928838 [ARR-A]).
Gibberellin A1/Gibberellin A4 is linked to 117917490 [GID1]/117930263 [GID1] (relation type not given).
117917490 [GID1]/117930263 [GID1] activates 117918321 [DELLA] group (117918321 [DELLA], 117925655 [DELLA], 117929529 [DELLA], 117930380 [DELLA], 117930434 [DELLA]).
117918321 [DELLA] group dissociates from 117905180 [PIF] group (117905180 [PIF], 117917525 [PIF], 117917596 [PIF], 117927141 [PIF], 117932712 [PIF], 117932750 [PIF], 117918322 [PIF3], 117930702 [PIF3]) and 117906630 [SPT]/117917533 [SPT].
117905180 [PIF] group represses expression of 117912358 [GATA21_22]/117924576 [GATA21_22].
117905893 [GID2]/117917686 [GID2] inhibits 117918321 [DELLA] group by ubiquitination.
Abscisate is linked to 117913432 [PYL] group (117913432 [PYL], 117916912 [PYL], 117919752 [PYL], 117924098 [PYL], 117927882 [PYL], 117928592 [PYL], 117930012 [PYL], 117932237 [PYL], 117933630 [PYL], 117934360 [PYL]) (relation type not given).
117913432 [PYL] group inhibits 117906669 [PP2C] group.
117906669 [PP2C] group inhibits 117903950 [SNRK2] group (117903950 [SNRK2], 117907365 [SNRK2], 117911233 [SNRK2], 117917817 [SNRK2], 117917947 [SNRK2], 117919381 [SNRK2], 117926881 [SNRK2]) by dephosphorylation.
117903950 [SNRK2] group activates 117906269 [ABF] group (117906269 [ABF], 117906479 [ABF], 117906605 [ABF], 117907461 [ABF], 117910815 [ABF], 117913160 [ABF], 117916281 [ABF], 117920062 [ABF], 117926222 [ABF], 117928140 [ABF]).
Ethylene is linked to 117914504 [ETR] group (117914504 [ETR], 117916254 [ETR], 117918618 [ETR], 117930275 [ETR], 117933641 [ETR]) (relation type not given).
117914504 [ETR] group activates 117920326 [CTR1]/117928105 [CTR1].
117920326 [CTR1]/117928105 [CTR1] indirectly inhibits 117922517 [MKK4_5].
117922517 [MKK4_5] activates 117914887 [MPK6] by phosphorylation.
117914887 [MPK6] indirectly activates 117921128 [EIN2].
117921128 [EIN2] activates 117915589 [EIN3] group (117915589 [EIN3], 117915714 [EIN3], 117916893 [EIN3], 117917432 [EIN3], 117927921 [EIN3]).
117915589 [EIN3] group activates 117914841 [ERF1] group (117914841 [ERF1], 117917741 [ERF1], 117919123 [ERF1], 117919227 [ERF1], 117919435 [ERF1], 117931116 [ERF1]).
117912534 [EBF1_2]/117925109 [EBF1_2] inhibits 117915589 [EIN3] group by ubiquitination.
Brassinolide is linked to 117918334 [BRI1] (relation type not given).
The complex of 117918334 [BRI1] + 117926715 [BAK1]/117926716 [BAK1] activates 117904654 [BSK] group (117904654 [BSK], 117907213 [BSK], 117911394 [BSK], 117931748 [BSK], 117932279 [BSK]) by phosphorylation.
The complex of 117918334 [BRI1] + 117926715 [BAK1]/117926716 [BAK1] dissociates from 117907444 [BKI1].
(-)-Jasmonoyl-L-isoleucine is linked to 117929213 [COI-1] (relation type not given).
117929213 [COI-1] inhibits 117905023 [JAZ] group (117905023 [JAZ], 117905452 [JAZ], 117917423 [JAZ], 117922774 [JAZ], 117925532 [JAZ], 117926423 [JAZ]) by ubiquitination.
117905023 [JAZ] group dissociates from 117904756 [MYC2]/117931649 [MYC2]/117932216 [MYC2].
117911980 [ASK6_7_9]/117922986 [ASK6_7_9]/117926657 [ASK6_7_9] inhibits 117907036 [BZR1_2]/117912928 [BZR1_2] by phosphorylation.
117907036 [BZR1_2]/117912928 [BZR1_2] induces expression of 117925101 [TCH4] group (117925101 [TCH4], 117925102 [TCH4], 117925103 [TCH4], 117925441 [TCH4], 117925442 [TCH4], 117925443 [TCH4], 117925493 [TCH4], 117925695 [TCH4], 117925729 [TCH4], 117925730 [TCH4]) and 117905351 [CYCD3]/117908550 [CYCD3]/117919418 [CYCD3].
Salicylate is linked to 117921328 [NPR1]/117923472 [NPR1]/117925301 [NPR1] (relation type not given).
117921328 [NPR1]/117923472 [NPR1]/117925301 [NPR1] activates 117906381 [TGA] group (117906381 [TGA], 117910599 [TGA], 117916111 [TGA], 117918913 [TGA], 117919834 [TGA], 117919858 [TGA], 117925578 [TGA], 117928058 [TGA]).
117906381 [TGA] group induces expression of 117910832 [PR1] group (117910832 [PR1], 117910916 [PR1], 117911428 [PR1], 117911490 [PR1], 117911492 [PR1], 117911512 [PR1], 117911564 [PR1], 117911729 [PR1], 117911755 [PR1], 117911775 [PR1], 117911801 [PR1], 117911875 [PR1], 117917318 [PR1]).
117907195 [PSK] group (117907195 [PSK], 117911427 [PSK], 117915815 [PSK], 117917751 [PSK]) activates the complex of 117919421 [PSKR1]/117909175 [PSKR2] + 117926715 [BAK1]/117926716 [BAK1] + 117904760 [CALM] group (117904760 [CALM], 117910683 [CALM], 117913318 [CALM], 117914733 [CALM], 117916378 [CALM], 117918391 [CALM], 117919980 [CALM], 117928242 [CALM], 117930015 [CALM], 117930904 [CALM]).
117919421 [PSKR1]/117909175 [PSKR2] activates 117904694 [CPK] group (117904694 [CPK], 117906357 [CPK], 117907610 [CPK], 117908934 [CPK], 117910826 [CPK], 117911324 [CPK], 117912198 [CPK], 117914216 [CPK], 117915835 [CPK], 117915996 [CPK], 117918622 [CPK], 117918716 [CPK], 117920195 [CPK], 117920293 [CPK], 117920348 [CPK], 117920467 [CPK], 117921286 [CPK], 117924051 [CPK], 117928579 [CPK], 117928911 [CPK], 117932435 [CPK], 117933163 [CPK], 117934082 [CPK]).
117919421 [PSKR1]/117909175 [PSKR2] activates 117925608 [CNGC17] via 3',5'-Cyclic GMP.
117904694 [CPK] group activates 117904822 [glnA] group (117904822 [glnA], 117914773 [glnA], 117917670 [glnA], 117918892 [glnA], 117930839 [glnA]) by phosphorylation.
117925608 [CNGC17] is linked to Potassium cation (relation type not given).
117925608 [CNGC17] activates 117904760 [CALM] group via Calcium cation.
117904760 [CALM] group activates 117905419 [YUCCA] group (117905419 [YUCCA], 117905426 [YUCCA], 117912313 [YUCCA], 117912418 [YUCCA], 117913154 [YUCCA], 117915012 [YUCCA], 117915148 [YUCCA], 117917545 [YUCCA], 117917948 [YUCCA], 117918275 [YUCCA], 117924936 [YUCCA]).
The complex of 117919421 [PSKR1]/117909175 [PSKR2] + 117926715 [BAK1]/117926716 [BAK1] binds 117904365 [PMA1] group.
117904365 [PMA1] group is linked to H+ (relation type not given).

Genes
117907981: auxin transporter-like protein 3 [K13946]
117911202: auxin transporter-like protein 2 [K13946]
117920710: auxin transporter-like protein 2 [K13946]
117927462: auxin transporter-like protein 2 [K13946]
117906505: auxin-responsive protein IAA9-like [K14484]
117912339: auxin-responsive protein IAA18-like [K14484]
117913897: auxin-responsive protein IAA13-like [K14484]
117914896: auxin-responsive protein IAA31 [K14484]
117915419: auxin-responsive protein IAA14 isoform X1 [K14484]
117915453: auxin-induced protein 22D-like [K14484]
117917405: auxin-responsive protein IAA16-like [K14484]
117917617: auxin-responsive protein IAA4-like [K14484]
117918426: auxin-responsive protein IAA9-like [K14484]
117918570: auxin-induced protein 22D-like [K14484]
117919240: auxin-responsive protein IAA11 isoform X1 [K14484]
117921623: auxin-induced protein AUX22-like [K14484]
117922039: auxin-responsive protein IAA1 [K14484]
117922247: auxin-responsive protein IAA18-like [K14484]
117922507: auxin-responsive protein IAA27-like [K14484]
117924554: auxin-responsive protein IAA1-like [K14484]
117925429: auxin-responsive protein IAA27 [K14484]
117925489: auxin-responsive protein IAA9-like isoform X1 [K14484]
117930860: auxin-induced protein 22D-like [K14484]
117931244: auxin-induced protein AUX28 [K14484]
117906463: protein TRANSPORT INHIBITOR RESPONSE 1-like [K14485]
117918299: protein TRANSPORT INHIBITOR RESPONSE 1 [K14485]
117923534: protein TRANSPORT INHIBITOR RESPONSE 1-like [K14485]
117930693: protein TRANSPORT INHIBITOR RESPONSE 1-like [K14485]
117924085: protein AUXIN SIGNALING F-BOX 2-like [K27740]
117930193: protein AUXIN SIGNALING F-BOX 2-like [K27740]
117904450: auxin response factor 2B [K14486]
117905119: auxin response factor 3 [K14486]
117906585: auxin response factor 1-like [K14486]
117906804: auxin response factor 5 [K14486]
117907060: LOW QUALITY PROTEIN: auxin response factor 17 [K14486]
117912834: auxin response factor 8 isoform X1 [K14486]
117916386: auxin response factor 4 isoform X1 [K14486]
117916451: auxin response factor 18 isoform X1 [K14486]
117920552: auxin response factor 18-like [K14486]
117921844: auxin response factor 18-like [K14486]
117923418: LOW QUALITY PROTEIN: auxin response factor 6 [K14486]
117925338: auxin response factor 7-like [K14486]
117926592: auxin response factor 1-like isoform X1 [K14486]
117927226: LOW QUALITY PROTEIN: auxin response factor 6-like [K14486]
117928806: auxin response factor 18 [K14486]
117932255: auxin response factor 18 [K14486]
117932989: auxin response factor 9 [K14486]
117909560: indole-3-acetic acid-amido synthetase GH3.6 [K14487]
117911888: probable indole-3-acetic acid-amido synthetase GH3.1 [K14487]
117912227: indole-3-acetic acid-amido synthetase GH3.17-like [K14487]
117917654: probable indole-3-acetic acid-amido synthetase GH3.6 [K14487]
117917740: putative indole-3-acetic acid-amido synthetase GH3.9 [K14487]
117919355: probable indole-3-acetic acid-amido synthetase GH3.1 [K14487]
117925842: indole-3-acetic acid-amido synthetase GH3.10 [K14487]
117926451: indole-3-acetic acid-amido synthetase GH3.6-like [K14487]
117904217: auxin-responsive protein SAUR71-like [K14488]
117904218: protein SMALL AUXIN UP-REGULATED RNA 10-like [K14488]
117904219: auxin-responsive protein SAUR50-like [K14488]
117905153: auxin-responsive protein SAUR36-like [K14488]
117906892: auxin-responsive protein SAUR50-like [K14488]
117906893: auxin-induced protein 6B-like [K14488]
117906894: auxin-responsive protein SAUR21-like [K14488]
117906973: auxin-responsive protein SAUR68-like [K14488]
117906974: auxin-responsive protein SAUR62-like [K14488]
117909243: auxin-responsive protein SAUR71-like [K14488]
117910302: auxin-induced protein X15-like [K14488]
117910879: auxin-induced protein 15A-like [K14488]
117911250: auxin-responsive protein SAUR24-like [K14488]
117911251: auxin-responsive protein SAUR21-like [K14488]
117911252: auxin-responsive protein SAUR21-like [K14488]
117911253: auxin-responsive protein SAUR21-like [K14488]
117911254: auxin-induced protein X15-like [K14488]
117911255: auxin-responsive protein SAUR21-like [K14488]
117911256: auxin-induced protein X15-like [K14488]
117911257: auxin-responsive protein SAUR21-like [K14488]
117911259: auxin-responsive protein SAUR21-like [K14488]
117911260: auxin-responsive protein SAUR21-like [K14488]
117911262: auxin-responsive protein SAUR21-like [K14488]
117911263: auxin-responsive protein SAUR21-like [K14488]
117911264: auxin-responsive protein SAUR21-like [K14488]
117911265: auxin-responsive protein SAUR21-like [K14488]
117911266: auxin-induced protein 15A-like [K14488]
117911267: auxin-responsive protein SAUR21-like [K14488]
117911268: auxin-induced protein X15-like [K14488]
117911270: auxin-responsive protein SAUR21-like [K14488]
117911271: auxin-induced protein X15-like [K14488]
117911272: auxin-induced protein X15-like [K14488]
117911273: auxin-induced protein 15A-like [K14488]
117911274: auxin-induced protein 15A-like [K14488]
117911275: auxin-induced protein 15A-like [K14488]
117911422: auxin-responsive protein SAUR50-like [K14488]
117911526: auxin-induced protein 6B-like [K14488]
117911529: auxin-induced protein 6B-like [K14488]
117911538: auxin-responsive protein SAUR71-like [K14488]
117911554: auxin-induced protein 15A-like [K14488]
117911589: auxin-responsive protein SAUR67-like [K14488]
117911590: auxin-responsive protein SAUR68-like [K14488]
117911591: auxin-responsive protein SAUR67-like [K14488]
117911592: auxin-responsive protein SAUR67-like [K14488]
117911593: auxin-responsive protein SAUR67-like [K14488]
117911594: auxin-responsive protein SAUR61-like [K14488]
117911596: auxin-responsive protein SAUR68-like [K14488]
117911598: auxin-responsive protein SAUR64-like [K14488]
117911618: auxin-responsive protein SAUR67-like [K14488]
117911619: auxin-responsive protein SAUR68-like [K14488]
117911711: auxin-responsive protein SAUR64-like [K14488]
117911742: auxin-responsive protein SAUR68-like [K14488]
117911757: auxin-responsive protein SAUR64-like [K14488]
117911758: auxin-responsive protein SAUR67-like [K14488]
117911770: auxin-responsive protein SAUR67-like [K14488]
117911785: auxin-responsive protein SAUR68-like [K14488]
117911795: auxin-responsive protein SAUR67-like [K14488]
117911813: auxin-responsive protein SAUR64-like [K14488]
117911827: auxin-responsive protein SAUR67-like [K14488]
117911833: auxin-responsive protein SAUR64-like [K14488]
117911841: auxin-responsive protein SAUR68-like [K14488]
117911842: auxin-responsive protein SAUR68-like [K14488]
117911843: auxin-responsive protein SAUR64-like [K14488]
117911844: auxin-responsive protein SAUR64-like [K14488]
117911845: auxin-responsive protein SAUR64-like [K14488]
117911850: auxin-responsive protein SAUR68-like [K14488]
117911880: auxin-responsive protein SAUR68-like [K14488]
117911917: auxin-responsive protein SAUR67-like [K14488]
117912440: auxin-responsive protein SAUR21-like [K14488]
117912441: auxin-responsive protein SAUR23-like [K14488]
117912455: auxin-responsive protein SAUR21-like [K14488]
117912711: auxin-responsive protein SAUR21-like [K14488]
117912712: auxin-induced protein 15A-like [K14488]
117913132: auxin-responsive protein SAUR50-like [K14488]
117913137: auxin-responsive protein SAUR21-like [K14488]
117913138: auxin-responsive protein SAUR20-like [K14488]
117913181: auxin-responsive protein SAUR21-like [K14488]
117913371: auxin-responsive protein SAUR21-like [K14488]
117913455: uncharacterized protein LOC117913455 [K14488]
117913535: auxin-responsive protein SAUR71-like [K14488]
117916841: auxin-responsive protein SAUR50-like [K14488]
117917137: auxin-responsive protein SAUR50-like [K14488]
117918944: auxin-responsive protein SAUR32-like [K14488]
117919817: auxin-responsive protein SAUR50-like [K14488]
117920159: auxin-responsive protein SAUR40-like [K14488]
117920631: auxin-responsive protein SAUR71-like [K14488]
117920671: auxin-responsive protein SAUR50-like [K14488]
117921098: auxin-responsive protein SAUR40-like [K14488]
117921130: auxin-induced protein 15A [K14488]
117921307: auxin-responsive protein SAUR71-like [K14488]
117921354: indole-3-acetic acid-induced protein ARG7 [K14488]
117921934: auxin-responsive protein SAUR21-like [K14488]
117921935: auxin-responsive protein SAUR50-like [K14488]
117921938: auxin-responsive protein SAUR50-like [K14488]
117921939: auxin-responsive protein SAUR21 [K14488]
117922368: auxin-responsive protein SAUR71-like [K14488]
117922651: auxin-responsive protein SAUR72-like [K14488]
117922676: auxin-responsive protein SAUR72-like [K14488]
117924880: protein SMALL AUXIN UP-REGULATED RNA 10-like [K14488]
117925411: auxin-induced protein 6B-like [K14488]
117932349: auxin-responsive protein SAUR32-like [K14488]
117932359: LOW QUALITY PROTEIN: auxin-responsive protein SAUR36-like [K14488]
117933845: auxin-responsive protein SAUR32 [K14488]
117933938: auxin-responsive protein SAUR36 [K14488]
117918733: auxin-binding protein T85 [K27415]
117912938: receptor protein kinase TMK1 [K00924; EC 2.7.11.1]
117914658: receptor-like kinase TMK4 [K00924; EC 2.7.11.1]
117916785: receptor protein kinase TMK1-like [K00924; EC 2.7.11.1]
117916790: receptor protein kinase TMK1-like [K00924; EC 2.7.11.1]
117918084: receptor-like kinase TMK4 [K00924; EC 2.7.11.1]
117920241: receptor protein kinase TMK1-like [K00924; EC 2.7.11.1]
117922517: mitogen-activated protein kinase kinase 5 [K13413; EC 2.7.12.2]
117916611: mitogen-activated protein kinase 3 [K20536; EC 2.7.11.24]
117914887: mitogen-activated protein kinase homolog MMK1 [K14512; EC 2.7.11.24]
117904710: tryptophan aminotransferase-related protein 2 [K16903; EC 2.6.1.99]
117912625: L-tryptophan--pyruvate aminotransferase 1 [K16903; EC 2.6.1.99]
117906669: probable protein phosphatase 2C 8 [K14497; EC 3.1.3.16]
117912559: protein phosphatase 2C 53-like [K14497; EC 3.1.3.16]
117916603: probable protein phosphatase 2C 24 [K14497; EC 3.1.3.16]
117922108: protein phosphatase 2C 16 [K14497; EC 3.1.3.16]
117922524: probable protein phosphatase 2C 6 isoform X1 [K14497; EC 3.1.3.16]
117924665: protein phosphatase 2C 77-like isoform X1 [K14497; EC 3.1.3.16]
117925135: probable protein phosphatase 2C 6 isoform X1 [K14497; EC 3.1.3.16]
117925137: histidine-containing phosphotransfer protein 4-like isoform X1 [K14497; EC 3.1.3.16]
117927888: protein phosphatase 2C 37-like [K14497; EC 3.1.3.16]
117931641: protein phosphatase 2C 51-like [K14497; EC 3.1.3.16]
117932873: protein phosphatase 2C 51-like [K14497; EC 3.1.3.16]
117934163: probable protein phosphatase 2C 75 [K14497; EC 3.1.3.16]
117904365: plasma membrane ATPase 1 [K01535; EC 7.1.2.1]
117912355: plasma membrane ATPase 4-like [K01535; EC 7.1.2.1]
117920422: ATPase 11, plasma membrane-type-like isoform X1 [K01535; EC 7.1.2.1]
117922010: ATPase 10, plasma membrane-type [K01535; EC 7.1.2.1]
117922143: plasma membrane ATPase-like [K01535; EC 7.1.2.1]
117924617: ATPase 8, plasma membrane-type [K01535; EC 7.1.2.1]
117925312: plasma membrane ATPase 4 [K01535; EC 7.1.2.1]
117929153: ATPase 11, plasma membrane-type-like [K01535; EC 7.1.2.1]
117929981: ATPase 4, plasma membrane-type-like [K01535; EC 7.1.2.1]
117930139: ATPase 4, plasma membrane-type-like [K01535; EC 7.1.2.1]
117931773: plasma membrane ATPase 1-like [K01535; EC 7.1.2.1]
117931778: plasma membrane ATPase 1-like [K01535; EC 7.1.2.1]
117905144: histidine kinase 3 [K14489; EC 2.7.13.3]
117913264: histidine kinase 4 isoform X1 [K14489; EC 2.7.13.3]
117926931: histidine kinase 2 [K14489; EC 2.7.13.3]
117908729: histidine-containing phosphotransfer protein 1-like isoform X1 [K14490]
117913498: histidine-containing phosphotransfer protein 4-like isoform X1 [K14490]
117913910: histidine-containing phosphotransfer protein 1-like [K14490]
117915739: histidine-containing phosphotransfer protein 3-like isoform X1 [K14490]
117919390: histidine-containing phosphotransfer protein 1-like [K14490]
117922529: histidine-containing phosphotransfer protein 4 [K14490]
117922656: pseudo histidine-containing phosphotransfer protein 6 [K14490]
117929608: histidine-containing phosphotransfer protein 1-like [K14490]
117907170: two-component response regulator ORR21 [K14491]
117912781: two-component response regulator ARR12-like isoform X1 [K14491]
117912967: LOW QUALITY PROTEIN: two-component response regulator ARR12-like [K14491]
117915075: two-component response regulator ARR1-like isoform X1 [K14491]
117916213: uncharacterized protein LOC117916213 [K14491]
117917206: two-component response regulator ORR26-like isoform X1 [K14491]
117918217: two-component response regulator ARR1-like [K14491]
117921785: uncharacterized protein LOC117921785 [K14491]
117924926: two-component response regulator ORR23-like [K14491]
117925174: two-component response regulator ARR12 isoform X1 [K14491]
117933283: two-component response regulator ARR1-like [K14491]
117933327: two-component response regulator ARR1-like [K14491]
117933328: two-component response regulator ARR1-like [K14491]
117933329: two-component response regulator ORR23-like [K14491]
117934487: two-component response regulator ORR26-like isoform X1 [K14491]
117905138: two-component response regulator ARR5-like [K14492]
117906270: two-component response regulator ORR9-like isoform X1 [K14492]
117911310: two-component response regulator ARR6-like [K14492]
117919732: two-component response regulator ARR9 [K14492]
117927732: two-component response regulator ARR17 isoform X1 [K14492]
117927817: two-component response regulator ORR9-like [K14492]
117928834: two-component response regulator ORR9-like [K14492]
117928835: two-component response regulator ORR9-like [K14492]
117928836: two-component response regulator ORR9-like [K14492]
117928837: two-component response regulator ORR9-like [K14492]
117928838: two-component response regulator ARR9-like [K14492]
117917490: gibberellin receptor GID1B-like [K14493; EC 3.-.-.-]
117930263: gibberellin receptor GID1C-like [K14493; EC 3.-.-.-]
117905893: F-box protein GID2 [K14495]
117917686: F-box protein GID2-like [K14495]
117918321: DELLA protein GAI1 [K14494]
117925655: DELLA protein SLR1-like [K14494]
117929529: DELLA protein GAI-like [K14494]
117930380: DELLA protein GAI-like [K14494]
117930434: DELLA protein GAI-like [K14494]
117906630: transcription factor SPATULA-like isoform X1 [K28361]
117917533: transcription factor SPATULA [K28361]
117905180: transcription factor PIF7 isoform X1 [K16189]
117917525: transcription factor PIF1-like isoform X1 [K16189]
117917596: LOW QUALITY PROTEIN: transcription factor PIF1-like [K16189]
117927141: transcription factor PIF4-like [K16189]
117932712: LOW QUALITY PROTEIN: transcription factor UNE10-like [K16189]
117932750: transcription factor UNE10-like isoform X1 [K16189]
117918322: transcription factor PHYTOCHROME INTERACTING FACTOR-LIKE 15-like [K12126]
117930702: transcription factor PIF3-like isoform X1 [K12126]
117912358: putative GATA transcription factor 22 [K28360]
117924576: GATA transcription factor 21 isoform X1 [K28360]
117913432: abscisic acid receptor PYL2-like [K14496]
117916912: abscisic acid receptor PYL5-like [K14496]
117919752: abscisic acid receptor PYL4 [K14496]
117924098: abscisic acid receptor PYL11-like [K14496]
117927882: abscisic acid receptor PYL4-like [K14496]
117928592: abscisic acid receptor PYR1 [K14496]
117930012: abscisic acid receptor PYL6-like [K14496]
117932237: abscisic acid receptor PYL9 [K14496]
117933630: abscisic acid receptor PYL8 [K14496]
117934360: abscisic acid receptor PYL8-like [K14496]
117903950: serine/threonine-protein kinase SAPK3-like [K14498; EC 2.7.11.1]
117907365: serine/threonine-protein kinase SAPK2 isoform X1 [K14498; EC 2.7.11.1]
117911233: serine/threonine-protein kinase SAPK10 isoform X1 [K14498; EC 2.7.11.1]
117917817: serine/threonine-protein kinase SRK2I isoform X1 [K14498; EC 2.7.11.1]
117917947: serine/threonine-protein kinase SAPK2-like isoform X1 [K14498; EC 2.7.11.1]
117919381: serine/threonine-protein kinase SRK2A-like [K14498; EC 2.7.11.1]
117926881: serine/threonine-protein kinase SRK2A [K14498; EC 2.7.11.1]
117906269: protein FD-like [K14432]
117906479: bZIP transcription factor TRAB1-like isoform X1 [K14432]
117906605: G-box-binding factor 4 [K14432]
117907461: ABSCISIC ACID-INSENSITIVE 5-like protein 3 [K14432]
117910815: bZIP transcription factor 46-like [K14432]
117913160: protein FD [K14432]
117916281: ABSCISIC ACID-INSENSITIVE 5-like protein 1 [K14432]
117920062: protein ABSCISIC ACID-INSENSITIVE 5 isoform X1 [K14432]
117926222: ABSCISIC ACID-INSENSITIVE 5-like protein 5 [K14432]
117928140: ABSCISIC ACID-INSENSITIVE 5-like protein 2 [K14432]
117914504: ethylene receptor 2-like [K14509; EC 2.7.13.-]
117916254: ethylene receptor 2-like [K14509; EC 2.7.13.-]
117918618: LOW QUALITY PROTEIN: probable ethylene response sensor 1 [K14509; EC 2.7.13.-]
117930275: protein EIN4 [K14509; EC 2.7.13.-]
117933641: ethylene receptor [K14509; EC 2.7.13.-]
117920326: serine/threonine-protein kinase CTR1 isoform X1 [K14510; EC 2.7.11.1]
117928105: serine/threonine-protein kinase CTR1-like isoform X1 [K14510; EC 2.7.11.1]
117921128: LOW QUALITY PROTEIN: ethylene-insensitive protein 2 [K14513]
117915589: LOW QUALITY PROTEIN: protein ETHYLENE INSENSITIVE 3-like [K14514]
117915714: ETHYLENE INSENSITIVE 3-like 3 protein isoform X1 [K14514]
117916893: protein ETHYLENE INSENSITIVE 3-like [K14514]
117917432: putative ETHYLENE INSENSITIVE 3-like 4 protein [K14514]
117927921: ETHYLENE INSENSITIVE 3-like 1 protein [K14514]
117912534: EIN3-binding F-box protein 1-like [K14515]
117925109: EIN3-binding F-box protein 1-like [K14515]
117914841: ethylene-response factor C3 [K14516]
117917741: ethylene-response factor C3-like [K14516]
117919123: ethylene-response factor C3-like [K14516]
117919227: ethylene-response factor C3-like [K14516]
117919435: ethylene-response factor C3-like [K14516]
117931116: ethylene-response factor C3-like [K14516]
117926715: BRASSINOSTEROID INSENSITIVE 1-associated receptor kinase 1-like isoform X1 [K13416; EC 2.7.10.1, 2.7.11.1]
117926716: BRASSINOSTEROID INSENSITIVE 1-associated receptor kinase 1-like [K13416; EC 2.7.10.1, 2.7.11.1]
117918334: systemin receptor SR160 [K13415; EC 2.7.10.1, 2.7.11.1]
117907444: BRI1 kinase inhibitor 1 [K14499]
117904654: serine/threonine-protein kinase BSK2 [K14500; EC 2.7.11.1]
117907213: serine/threonine-protein kinase BSK1-like [K14500; EC 2.7.11.1]
117911394: serine/threonine-protein kinase BSK1 [K14500; EC 2.7.11.1]
117931748: serine/threonine-protein kinase BSK7 [K14500; EC 2.7.11.1]
117932279: serine/threonine-protein kinase BSK3-like isoform X1 [K14500; EC 2.7.11.1]
117911980: shaggy-related protein kinase eta-like [K14502; EC 2.7.11.1]
117922986: shaggy-related protein kinase eta isoform X1 [K14502; EC 2.7.11.1]
117926657: shaggy-related protein kinase eta-like [K14502; EC 2.7.11.1]
117907036: protein BRASSINAZOLE-RESISTANT 1-like [K14503]
117912928: BES1/BZR1 homolog protein 2-like [K14503]
117925101: probable xyloglucan endotransglucosylase/hydrolase protein 23 [K14504; EC 2.4.1.207]
117925102: probable xyloglucan endotransglucosylase/hydrolase protein 23 [K14504; EC 2.4.1.207]
117925103: xyloglucan endotransglucosylase/hydrolase protein 22-like [K14504; EC 2.4.1.207]
117925441: probable xyloglucan endotransglucosylase/hydrolase protein 23 [K14504; EC 2.4.1.207]
117925442: probable xyloglucan endotransglucosylase/hydrolase protein 23 [K14504; EC 2.4.1.207]
117925443: probable xyloglucan endotransglucosylase/hydrolase protein 23 [K14504; EC 2.4.1.207]
117925493: probable xyloglucan endotransglucosylase/hydrolase protein 23 [K14504; EC 2.4.1.207]
117925695: xyloglucan endotransglucosylase/hydrolase 2-like [K14504; EC 2.4.1.207]
117925729: probable xyloglucan endotransglucosylase/hydrolase protein 23 [K14504; EC 2.4.1.207]
117925730: probable xyloglucan endotransglucosylase/hydrolase protein 23 [K14504; EC 2.4.1.207]
117905351: cyclin-D3-1-like [K14505]
117908550: cyclin-D3-3 [K14505]
117919418: cyclin-D3-3 [K14505]
117929213: coronatine-insensitive protein 1 [K13463]
117905023: protein TIFY 6B-like isoform X1 [K13464]
117905452: protein TIFY 9 [K13464]
117917423: protein TIFY 6B-like isoform X1 [K13464]
117922774: protein TIFY 10A-like [K13464]
117925532: protein TIFY 10A [K13464]
117926423: protein TIFY 10b-like [K13464]
117904756: transcription factor MYC1-like [K13422]
117931649: transcription factor MYC1-like [K13422]
117932216: transcription factor MYC2-like [K13422]
117921328: BTB/POZ domain and ankyrin repeat-containing protein NOOT2 [K14508]
117923472: BTB/POZ domain and ankyrin repeat-containing protein NPR1-like isoform X1 [K14508]
117925301: BTB/POZ domain and ankyrin repeat-containing protein NPR1 [K14508]
117906381: transcription factor TGA4-like isoform X1 [K14431]
117910599: bZIP transcription factor TGA10-like [K14431]
117916111: transcription factor TGA9 [K14431]
117918913: transcription factor TGA1-like [K14431]
117919834: bZIP transcription factor TGA10 isoform X1 [K14431]
117919858: transcription factor TGA2.2-like [K14431]
117925578: transcription factor TGA2.3-like [K14431]
117928058: transcription factor TGA2.2-like isoform X1 [K14431]
117910832: pathogenesis-related leaf protein 6-like [K13449]
117910916: pathogenesis-related leaf protein 4-like [K13449]
117911428: basic form of pathogenesis-related protein 1-like [K13449]
117911490: pathogenesis-related leaf protein 6-like [K13449]
117911492: basic form of pathogenesis-related protein 1-like [K13449]
117911512: pathogenesis-related protein 1C-like [K13449]
117911564: basic form of pathogenesis-related protein 1-like [K13449]
117911729: basic form of pathogenesis-related protein 1-like [K13449]
117911755: pathogenesis-related protein PRB1-2-like [K13449]
117911775: basic form of pathogenesis-related protein 1-like [K13449]
117911801: pathogenesis-related protein PRB1-2-like [K13449]
117911875: basic form of pathogenesis-related protein 1-like [K13449]
117917318: basic form of pathogenesis-related protein 1-like [K13449]
117907195: phytosulfokines 3-like [K27627]
117911427: phytosulfokines-like [K27627]
117915815: putative phytosulfokines 6 isoform X1 [K27627]
117917751: phytosulfokines 3-like [K27627]
117919421: phytosulfokine receptor 1 [K27625; EC 2.7.11.1, 4.6.1.2]
117909175: phytosulfokine receptor 2 [K27626; EC 2.7.11.1]
117904760: calmodulin [K02183]
117910683: calcium-dependent protein kinase 13-like [K02183]
117913318: 60S acidic ribosomal protein P0-like [K02183]
117914733: calcium-binding protein CP1 [K02183]
117916378: calmodulin-7 [K02183]
117918391: calmodulin-like protein 8 isoform X1 [K02183]
117919980: calmodulin-7 [K02183]
117928242: calcium-dependent protein kinase 13-like [K02183]
117930015: calcium-dependent protein kinase 13-like [K02183]
117930904: probable calcium-binding protein CML46 [K02183]
117904694: LOW QUALITY PROTEIN: calcium-dependent protein kinase 10 [K13412; EC 2.7.11.1]
117906357: calcium-dependent protein kinase 4-like [K13412; EC 2.7.11.1]
117907610: calcium-dependent protein kinase 29 [K13412; EC 2.7.11.1]
117908934: calcium-dependent protein kinase 2-like [K13412; EC 2.7.11.1]
117910826: CDPK-related kinase 5-like [K13412; EC 2.7.11.1]
117911324: calcium-dependent protein kinase 26 isoform X1 [K13412; EC 2.7.11.1]
117912198: calcium-dependent protein kinase 28-like isoform X1 [K13412; EC 2.7.11.1]
117914216: calcium-dependent protein kinase 24 [K13412; EC 2.7.11.1]
117915835: calcium-dependent protein kinase 8-like isoform X1 [K13412; EC 2.7.11.1]
117915996: calcium-dependent protein kinase 34 [K13412; EC 2.7.11.1]
117918622: calcium-dependent protein kinase SK5 [K13412; EC 2.7.11.1]
117918716: LOW QUALITY PROTEIN: CDPK-related kinase 5 [K13412; EC 2.7.11.1]
117920195: calcium-dependent protein kinase 13 [K13412; EC 2.7.11.1]
117920293: calcium-dependent protein kinase 1-like [K13412; EC 2.7.11.1]
117920348: calcium-dependent protein kinase 32-like [K13412; EC 2.7.11.1]
117920467: CDPK-related kinase 1-like [K13412; EC 2.7.11.1]
117921286: calcium-dependent protein kinase 20 [K13412; EC 2.7.11.1]
117924051: calcium-dependent protein kinase 2-like [K13412; EC 2.7.11.1]
117928579: calcium-dependent protein kinase 1-like [K13412; EC 2.7.11.1]
117928911: calcium and calcium/calmodulin-dependent serine/threonine-protein kinase-like [K13412; EC 2.7.11.1]
117932435: CDPK-related kinase 3 isoform X1 [K13412; EC 2.7.11.1]
117933163: calcium-dependent protein kinase 1 [K13412; EC 2.7.11.1]
117934082: CDPK-related kinase 3-like isoform X1 [K13412; EC 2.7.11.1]
117904822: glutamine synthetase cytosolic isozyme 1 [K01915; EC 6.3.1.2]
117914773: glutamine synthetase leaf isozyme, chloroplastic [K01915; EC 6.3.1.2]
117917670: glutamine synthetase leaf isozyme, chloroplastic-like [K01915; EC 6.3.1.2]
117918892: glutamine synthetase nodule isozyme-like [K01915; EC 6.3.1.2]
117930839: glutamine synthetase cytosolic isozyme 2 [K01915; EC 6.3.1.2]
117925608: cyclic nucleotide-gated ion channel 17-like [K27629]
117905419: probable indole-3-pyruvate monooxygenase YUCCA10 [K11816; EC 1.14.13.168]
117905426: LOW QUALITY PROTEIN: probable indole-3-pyruvate monooxygenase YUCCA10 [K11816; EC 1.14.13.168]
117912313: indole-3-pyruvate monooxygenase YUCCA6-like isoform X1 [K11816; EC 1.14.13.168]
117912418: indole-3-pyruvate monooxygenase YUCCA6-like [K11816; EC 1.14.13.168]
117913154: probable indole-3-pyruvate monooxygenase YUCCA4 [K11816; EC 1.14.13.168]
117915012: probable indole-3-pyruvate monooxygenase YUCCA3 [K11816; EC 1.14.13.168]
117915148: LOW QUALITY PROTEIN: probable indole-3-pyruvate monooxygenase YUCCA3 [K11816; EC 1.14.13.168]
117917545: probable indole-3-pyruvate monooxygenase YUCCA10 [K11816; EC 1.14.13.168]
117917948: probable indole-3-pyruvate monooxygenase YUCCA8 [K11816; EC 1.14.13.168]
117918275: probable indole-3-pyruvate monooxygenase YUCCA10 [K11816; EC 1.14.13.168]
117924936: indole-3-pyruvate monooxygenase YUCCA2 [K11816; EC 1.14.13.168]
117916109: U-box domain-containing protein 13 [K27628; EC 2.3.2.27]
117928762: U-box domain-containing protein 14-like [K27628; EC 2.3.2.27]
117928773: U-box domain-containing protein 14 [K27628; EC 2.3.2.27]

Compounds on the reference map, across all species
Calcium cation; H+; Potassium cation; Zeatin; Salicylate; Gibberellin A1; 3',5'-Cyclic GMP; Indole-3-acetate; Dihydrozeatin; N6-(Delta2-Isopentenyl)-adenine; Abscisate; Ethylene; (-)-Jasmonic acid; Brassinolide; Gibberellin A4; (-)-Jasmonoyl-L-isoleucine

Name of this pathway: Plant hormone signal transduction - Vitis riparia (riverbank grape)
KEGG pathway vri04075
Class: Environmental Information Processing > Signal transduction

Related pathways
Cysteine and methionine metabolism; Phenylalanine metabolism; Tryptophan metabolism; alpha-Linolenic acid metabolism; Monoterpenoid biosynthesis; Diterpenoid biosynthesis; Brassinosteroid biosynthesis; Carotenoid biosynthesis; Zeatin biosynthesis; Ubiquitin mediated proteolysis
